EMBL GEMs Alicyclobacillus macrosporangiidus CPP55: Nitrogen metabolism
Organism: Alicyclobacillus macrosporangiidus CPP55
4 reactions and 2 genes.
The model file names no subsystems; reactions are grouped by the subsystem or pathway that their identifiers have in BiGG, VMH, KEGG or MetaCyc, so a group may be only a fragment of its pathway.

reaction | equation | compartment | EC | gene rule | PMID
ALLTN: Allantoinase | Allantoin + H2O -> Allantoate + H+ | cytosol | 3.5.2.5 | WP_029421764.1 or WP_051663395.1 | -
NTRIR3pp: Nitrite Reductase (Ubiquinole-8, periplasm) | 3 Ubiquinol-8 [cytosol] + 2 H+ [periplasm] + Nitrite [periplasm] -> 3 Ubiquinone-8 [cytosol] + 2 H2O [periplasm] + Ammonium [periplasm] | several | - | - | -
NTRIR4pp: Nitrite Reductase (Menaquinole-8, periplasm) | 3 Menaquinol 8 [cytosol] + 2 H+ [periplasm] + Nitrite [periplasm] -> 3 Menaquinone 8 [cytosol] + 2 H2O [periplasm] + Ammonium [periplasm] | several | - | - | -
UGLYCH: Ureidoglycolate hydrolase | 2 H+ + H2O + (-)-Ureidoglycolate -> CO2 + Glyoxylate + 2 Ammonium | cytosol | 3.5.3.19 | - | -